Organism: Cannabis sativa Purple Kush
Source: Csativa_pkCyc enzyme list, placed on PMN pathways by enzyme name (computationally predicted pathway/genome database)

Reaction steps:
1. L-cysteinylglycine + H2O => L-cysteine + glycine (EC 3.4.13.18)
   no enzyme is linked to this step in the database
   follows step 5
2. 5-oxo-L-proline + 2 H2O + ATP => H+ + L-glutamate + phosphate + ADP (EC 3.5.2.9)
   enzyme: 5-oxoprolinase, encoded by PK03342.1
   follows step 6
3. L-glutamate + L-cysteine + ATP => γ-L-glutamyl-L-cysteine + ADP + phosphate + H+ (EC 6.3.2.2)
   no enzyme is linked to this step in the database
4. glycine + γ-L-glutamyl-L-cysteine + ATP => glutathione + ADP + phosphate + H+ (EC 6.3.2.3)
   enzyme: glutathione synthetase, encoded by PK08954.1
5. glutathione + a proteinogenic amino acid => an α-(γ-L-glutamyl)-L-amino acid + L-cysteinylglycine (EC 2.3.2.2)
   enzyme: gamma-glutamyltranspeptidase, encoded by PK29595.1, PK01466.1, PK07615.1
6. an α-(γ-L-glutamyl)-L-amino acid => an L-amino acid + 5-oxo-L-proline (EC 4.3.2.9)
   no enzyme is linked to this step in the database

Genes (5): PK03342.1, PK08954.1, PK29595.1, PK01466.1, PK07615.1

Pathway name: γ-glutamyl cycle

Identifier: PWY-4041
Synonyms: glutathione metabolism
Pathway class: Reductant Biosynthesis
Sub-pathways: glutathione biosynthesis
Evidence in the reference record: computational

Summary (from the reference record of this pathway):
General background: The γ-glutamyl cycle has long been regarded as a glutathione-dependent amino acid transport system across membranes into cells such as L-cysteine, L-methionine, and L-glutamine [PMID 5274454]. Others have considered the cycle as a producer of extracellular signals, i.e. gamma-glutamyl amino acids, that are converted, for example to 5-oxoproline, which activates uptake and/or metabolism of amino acids [PMID 2575355]. In either case it has been demonstrated that the γ-glutamyl cycle links the intracellular glutathione biosynthesis and the consumption of glutathione, which represents the major thiol and reductant in eukaryotic organisms. About the pathway: The first step in the cycle comprises the formation of γ-glutamyl amino acids by cleaving the γ-peptide bond between glutamate and cysteine. The enzyme(s), i.e. γ-glutamyltransferase (GGT - syn. γ-glutamyl transpeptidase, EC 2.3.2.2) has been identified and partially characterized in Arabidopsis thaliana. It has been shown that the two identified genes encoding GGT are differentially expressed indicating variant functions in special tissues [PMID 17316175]. The following steps catalyzed by γ-glutamylcyclotransferase and 5-oxoprolinase producing 5-oxoproline and L-glutamate, respectively. Those enzymes have not yet been characterized in Arabidopsis, but have been shown to be present in plants [PMID 9601076] [PMID 7445678] [PMID 16660609] [PMID 11302195]. The final steps to close the cycle are carried out by glutamate-cysteine ligase and glutathione-synthase. The formation of the amide linkage between cycsteine and glutamate is catalyzed by the glutamate-cysteine ligase; the reaction has been regarded as rate-limiting step in the formation of glutathione and was characterized in Arabidopsis thaliana [PMID 1112810] [PMID 7937837]. Glutathione synthetase is a physiological dimer and catalyzes the ATP-dependent conversion of L-γ-glutamylcysteine to glutathione. The enzyme has been found and characterized in Arabidopsis confirming its molecular function by recombinant expressed protein and functional complementation of glutathione synthase deficient heterologous organisms [PMID 8612643] [PMID 8914526] [PMID 15302873].
